A KEGG organism pathway
Organism: Pseudomonas marincola (Prokaryotes > Bacteria > other Gammaproteobacteria > Pseudomonas)
Derived from the reference map by orthology, which does not show that the pathway is active here.
Only part of this genome's gene assignments is listed here.

Interactions and regulation (reference wiring, genes placed by orthology)
- Key: -> activation, -| inhibition, => induced expression, =| repressed expression, --- binding, -+- dissociation, ..> indirect effect, -/- lost interaction, ... state change.
- Orthophosphate is linked to phoR (relation type not given)
- phoR -> phoB (phosphorylation)
- Nitrate/Nitrite is linked to PMYSY11_3035 [narX] (relation type not given)
- PMYSY11_3035 [narX] -> narL (phosphorylation)
- narL => narG; narH; narI
- Potassium cation is linked to PMYSY11_0306 [envZ] (relation type not given)
- PMYSY11_0306 [envZ] -> ompR (phosphorylation)
- PMYSY11_1789 [rstB] -> rstA (phosphorylation)
- cpxR => PMYSY11_3181 [degP]
- csrA => gacS
- gacS -> uvrY (phosphorylation)
- Copper is linked to copS/PMYSY11_0804 [cusS]/PMYSY11_4349 [cusS] (relation type not given)
- copS/PMYSY11_0804 [cusS]/PMYSY11_4349 [cusS] -> cusR (phosphorylation)
- cusR => PMYSY11_3301 [cusC]; cusA
- bvgS -> bvgA (phosphorylation)
- PMYSY11_3192 [tctE] -> tctD (phosphorylation)
- tctD => PMYSY11_3197 [tctA]; PMYSY11_1236 [tctB]
- pprA -> pprB (phosphorylation)
- pprB => PMYSY11_0551 [cpaB]/PMYSY11_0554 [cpaF]
- Nitrogen is linked to glnL (relation type not given)
- glnL -> glnG (phosphorylation)
- glnG => puuA group (puuA, glnA, PMYSY11_0211 [glnA], PMYSY11_0241 [glnA], PMYSY11_2122 [glnA], PMYSY11_3012 [glnA], PMYSY11_3627 [glnA], PMYSY11_4446 [glnA])
- Succinate/(S)-Malate/L-Aspartate is linked to dctB/PMYSY11_4470 [dctB] (relation type not given)
- dctB/PMYSY11_4470 [dctB] -> dctD (phosphorylation)
- pilS -> the complex of pilR + rpoN (phosphorylation)
- the complex of pilR + rpoN => ecpC
- kinB -> algB (phosphorylation)
- the complex of pilJ + pilI -> pilG; pilH (phosphorylation)
- the complex of PMYSY11_1724 [cheA] + pctA/mcpP/PMYSY11_0530 [mcp] -> cheY; cheB (phosphorylation)
- cheB -| pctA/mcpP/PMYSY11_0530 [mcp] (demethylation)
- cheR -> pctA/mcpP/PMYSY11_0530 [mcp] (methylation)
- PMYSY11_3326 [wspE] -> PMYSY11_3324 [wspR]; cheB (phosphorylation)
- PMYSY11_3324 [wspR] is linked to 3',5'-Cyclic diGMP (relation type not given)
- Fe-enterobactin is linked to pfeS (relation type not given)
- PMYSY11_4230 [algZ] -> algR (phosphorylation)
- fleQ => fleS
- fleS -> atoC (phosphorylation)
- rpoN => fleS
- PMYSY11_3739 [regB] -> regA (phosphorylation)
- regA => petA; petB; petC; ccoN; PMYSY11_2081 [ccoQ]; ccoP; PMYSY11_0583 [cydA]; PMYSY11_0584 [cydB]

Genes
- narG (PMYSY11_3032): nitrate reductase A subunit alpha [K00370; EC 1.7.5.1, 1.7.99.-]
- narH (PMYSY11_3031): nitrate reductase A subunit beta [K00371; EC 1.7.5.1, 1.7.99.-]
- narI (PMYSY11_3029): nitrate reductase A subunit gamma [K00374; EC 1.7.5.1, 1.7.99.-]
- ccoN (PMYSY11_1260): Cbb3-type cytochrome c oxidase subunit CcoN1 [K00404; EC 7.1.1.9]
- ccoN (PMYSY11_2083): Cbb3-type cytochrome c oxidase subunit CcoN1 [K00404; EC 7.1.1.9]
- ccoP (PMYSY11_2080): cytochrome c oxidase cbb3-type subunit III [K00406]
- PMYSY11_2081: Cytochrome c oxidase subunit CcoQ [K00407]
- petA (PMYSY11_1099): Ubiquinol-cytochrome c reductase iron-sulfur subunit [K00411; EC 7.1.1.8]
- petB (PMYSY11_1100): ubiquinol-cytochrome c reductase cytochrome b subunit [K00412]
- petC (PMYSY11_1101): ubiquinol-cytochrome c reductase cytochrome c1 subunit [K00413]
- PMYSY11_0583: putative Cytochrome bd2, subunit I \/ Cyanide insensitive terminal oxidase, subunit I [K00425; EC 7.1.1.7]
- PMYSY11_0584: Cytochrome d ubiquinol oxidase subunit II [K00426; EC 7.1.1.7]
- cheR (PMYSY11_0062): Putative methyltransferase Cher3 [K00575; EC 2.1.1.80]
- cheR (PMYSY11_3003): Chemotaxis protein methyltransferase Cher2 [K00575; EC 2.1.1.80]
- thlA (PMYSY11_0837): Acetyl-CoA acetyltransferase [K00626; EC 2.3.1.9]
- yqeF (PMYSY11_2209): putative acyltransferase [K00626; EC 2.3.1.9]
- atoB (PMYSY11_2254): acetyl-CoA acetyltransferase [K00626; EC 2.3.1.9]
- PMYSY11_2646: 3-ketoacyl-CoA thiolase [K00626; EC 2.3.1.9]
- yqeF (PMYSY11_3653): putative acyltransferase [K00626; EC 2.3.1.9]
- glnD (PMYSY11_3274): PII uridylyltransferase\/uridylyl removing enzyme [K00990; EC 2.7.7.59]
- PMYSY11_2476: Phosphodiesterase [K01113; EC 3.1.3.1]
- glsB (PMYSY11_4430): glutaminase 2 [K01425; EC 3.5.1.2]
- ampC (PMYSY11_1298): Beta-lactamase [K01467; EC 3.5.2.6]
- PMYSY11_0211: glutamine synthetase family protein [K01915; EC 6.3.1.2]
- puuA (PMYSY11_0239): glutamate-putrescine ligase [K01915; EC 6.3.1.2]
- PMYSY11_0241: glutamine synthetase family protein [K01915; EC 6.3.1.2]
- PMYSY11_2122: glutamine synthetase family protein [K01915; EC 6.3.1.2]
- PMYSY11_3012: glutamine synthetase family protein [K01915; EC 6.3.1.2]
- PMYSY11_3627: glutamine synthetase family protein [K01915; EC 6.3.1.2]
- glnA (PMYSY11_4170): glutamine synthetase [K01915; EC 6.3.1.2]
- PMYSY11_4446: glutamine synthetase family protein [K01915; EC 6.3.1.2]
- atoE (PMYSY11_2265): short-chain fatty acids transporter [K02106]
- PMYSY11_0334: Heme A synthase, cytochrome oxidase biogenesis protein Cox15-CtaA [K02259; EC 1.17.99.9]
- PMYSY11_0551: Flp pilus assembly protein RcpC/CpaB [K02279]
- PMYSY11_0554: Type II\/IV secretion system ATP hydrolase TadA\/VirB11\/CpaF, TadA subfamily [K02283; EC 7.4.2.8]
- dnaA (PMYSY11_0001): chromosomal replication initiator protein [K02313]
- fliA (PMYSY11_1721): RNA polymerase sigma factor FliA [K02405]
- fliC (PMYSY11_1692): flagellin [K02406]
- ecpC (PMYSY11_3794): type IV pilus assembly protein PilA [K02650]
- ecpC (PMYSY11_3795): type IV pilus assembly protein PilA [K02650]
- pilG (PMYSY11_0458): twitching motility two-component system response regulator PilG [K02657]
- pilH (PMYSY11_0459): twitching motility two-component system response regulator PilH [K02658]
- pilI (PMYSY11_0460): twitching motility protein PilI [K02659]
- pilJ (PMYSY11_0461): twitching motility protein PilJ [K02660]
- pilR (PMYSY11_3820): two-component system, NtrC family, response regulator PilR [K02667]
- pilS (PMYSY11_3819): Sensor protein kinase PilS [K02668; EC 2.7.13.3]
- rpoN (PMYSY11_3715): RNA polymerase sigma-54 factor [K03092]
- PMYSY11_0530: Methyl-accepting chemotaxis protein [K03406]
- pctA (PMYSY11_0900): Methyl-accepting chemotaxis protein PctA [K03406]
- mcpP (PMYSY11_2281): Methyl-accepting chemotaxis protein McpP [K03406]
- PMYSY11_1724: Signal transduction histidine kinase CheA [K03407; EC 2.7.13.3]
- cheB (PMYSY11_0063): Putative protein-glutamate methylesterase\/protein-glutamine glutaminase [K03412; EC 3.1.1.61, 3.5.1.44]
- cheB (PMYSY11_1725): Protein-glutamate methylesterase\/protein-glutamine glutaminase 2 [K03412; EC 3.1.1.61, 3.5.1.44]
- cheY (PMYSY11_1722): two-component system, chemotaxis family, chemotaxis protein CheY [K03413]
- csrA (PMYSY11_3157): carbon storage regulator [K03563]
- PMYSY11_3181: putative periplasmic serine endoprotease DegP-like [K04771; EC 3.4.21.107]
- PMYSY11_0465: Chemotaxis protein [K06598]
- yedX (PMYSY11_0807): hydroxyisourate hydrolase\/transthyretin-related protein [K07127; EC 3.5.2.17]
- PMYSY11_1972: 5-hydroxyisourate hydrolase [K07127; EC 3.5.2.17]
- msrP (PMYSY11_3595): methionine sulfoxide reductase catalytic subunit [K07147; EC 1.8.-.-]
- PMYSY11_3887: putative Protein FecR [K07165]
- phoR (PMYSY11_4378): sensory histidine kinase PhoR [K07636; EC 2.7.13.3]
- PMYSY11_0306: Osmolarity sensory histidine kinase EnvZ [K07638; EC 2.7.13.3]
- PMYSY11_1789: Sensor histidine kinase [K07639; EC 2.7.13.3]
- PMYSY11_0804: Sensor protein [K07644; EC 2.7.13.3]
- copS (PMYSY11_4312): Sensor protein CopS [K07644; EC 2.7.13.3]
- PMYSY11_4349: Sensor protein [K07644; EC 2.7.13.3]
- PMYSY11_3192: Sensor protein QseC [K07649; EC 2.7.13.3]
- phoB (PMYSY11_4377): two-component system, OmpR family, phosphate regulon response regulator PhoB [K07657]
- ompR (PMYSY11_0305): two-component system, OmpR family, phosphate regulon response regulator OmpR [K07659]
- rstA (PMYSY11_1788): two-component system, OmpR family, response regulator RstA [K07661]
- cpxR (PMYSY11_1837): two-component system, OmpR family, response regulator CpxR [K07662]
- cusR (PMYSY11_0805): two-component system, OmpR family, copper resistance phosphate regulon response regulator CusR [K07665]
- cusR (PMYSY11_4313): two-component system, OmpR family, copper resistance phosphate regulon response regulator CusR [K07665]
- cusR (PMYSY11_4350): two-component system, OmpR family, copper resistance phosphate regulon response regulator CusR [K07665]
- PMYSY11_3035: Sensor protein [K07673; EC 2.7.13.3]
- gacS (PMYSY11_3018): Sensor histidine kinase GacS [K07678; EC 2.7.13.3]
- bvgS (PMYSY11_0577): Virulence sensor protein BvgS [K07679; EC 2.7.13.3]
- narL (PMYSY11_3036): two-component system, NarL family, nitrate/nitrite response regulator NarL [K07684]
- uvrY (PMYSY11_2346): two-component system, NarL family, invasion response regulator UvrY [K07689]
- bvgA (PMYSY11_0576): two-component system, NarL family, response regulator EvgA [K07690]
- glnL (PMYSY11_4173): sensory histidine kinase NtrB [K07708; EC 2.7.13.3]
- glnG (PMYSY11_4174): two-component system, NtrC family, nitrogen regulation response regulator GlnG [K07712]
- zraR (PMYSY11_3643): two-component system, NtrC family, response regulator HydG [K07713]
- tctD (PMYSY11_3193): two-component system, OmpR family, response regulator TctD [K07774]
- cusA (PMYSY11_3303): copper/silver efflux system protein [K07787]
- mdtB (PMYSY11_2236): multidrug efflux pump [K07788]
- mdtC (PMYSY11_2235): multidrug efflux pump [K07789]
- PMYSY11_3197: Uncharacterized 52.8 kDa protein in TAR-I ttuC' 3'region [K07793]
- PMYSY11_1236: Tripartite tricarboxylate transporter TctB family protein [K07794]
- PMYSY11_3301: Heavy metal RND efflux outer membrane protein, CzcC family [K07796]
- mdtA (PMYSY11_2237): membrane fusion protein, multidrug efflux system [K07799]
- PMYSY11_4230: Autolysin sensor kinase [K08082; EC 2.7.13.3]
- algR (PMYSY11_4229): two-component system, LytTR family, response regulator AlgR [K08083]
- dctB (PMYSY11_0374): C4-dicarboxylate transport sensor protein DctB [K10125; EC 2.7.13.3]
- PMYSY11_4470: Histidine kinase [K10125; EC 2.7.13.3]
- dctD (PMYSY11_0373): two-component system, NtrC family, C4-dicarboxylate transport response regulator DctD [K10126]
- dctD (PMYSY11_4469): two-component system, NtrC family, C4-dicarboxylate transport response regulator DctD [K10126]
- crp (PMYSY11_0664): CRP/FNR family transcriptional regulator, cyclic AMP receptor protein [K10914]
- fleQ (PMYSY11_1697): sigma-54 dependent transcriptional regulator, flagellar regulatory protein [K10941]
- fleS (PMYSY11_1698): Sensor protein kinase FleS [K10942; EC 2.7.13.3]
- atoC (PMYSY11_1699): two-component system, response regulator FlrC [K10943]
- kinB (PMYSY11_0067): Alginate biosynthesis sensor protein KinB [K11383; EC 2.7.13.3]
- algB (PMYSY11_0068): two-component system, NtrC family, response regulator AlgB [K11384]
- PMYSY11_3324: diguanylate cyclase (GGDEF domain) with PAS\/PAC sensor [K11444; EC 2.7.7.65]
- dctP (PMYSY11_0372): C4-dicarboxylate-binding periplasmic protein DctP [K11688]
- uehA (PMYSY11_0798): Ectoine/5-hydroxyectoine-binding periplasmic protein UehA [K11688]
- PMYSY11_1247: Solute-binding protein Bpro_3107 [K11688]
- dctP (PMYSY11_1938): C4-dicarboxylate-binding periplasmic protein DctP [K11688]
- PMYSY11_1040: C4-dicarboxylate ABC transporter [K11689]
- PMYSY11_1246: TRAP transporter small permease [K11689]
- dctQ (PMYSY11_1943): C4-dicarboxylate TRAP transporter small permease protein DctQ [K11689]
- wspC (PMYSY11_3328): chemotaxis protein methyltransferase WspC [K13486]
- PMYSY11_3326: Histidine kinase [K13490]
- cheB (PMYSY11_3325): Protein-glutamate methylesterase\/protein-glutamine glutaminase 3 [K13491; EC 3.1.1.61]
- fixJ (PMYSY11_2292): two-component system, LuxR family, response regulator FixJ [K14987]
- PMYSY11_3739: Sensor histidine kinase PrrB (RegB) [K15011; EC 2.7.13.3]
- regA (PMYSY11_3738): two-component system, response regulator RegA [K15012]
- msrQ (PMYSY11_3594): methionine sulfoxide reductase heme-binding subunit [K17247]
- oprD (PMYSY11_1501): imipenem/basic amino acid-specific outer membrane pore [K18093; EC 3.4.21.-]
- pfeS (PMYSY11_3228): Sensor protein PfeS [K19609; EC 2.7.13.3]
- fepA (PMYSY11_3227): ferric enterobactin receptor [K19611]
- PMYSY11_2746: sensor histidine kinase\/response regulator [K20973; EC 2.7.13.3]
- PMYSY11_2735: Histidine kinase [K20974; EC 2.7.13.3]
- PMYSY11_1707: Serine phosphatase RsbU, regulator of sigma subunit [K20977]
- fecI (PMYSY11_3886): RNA polymerase sigma-19 factor, ECF subfamily [K23514]
- PMYSY11_2761: Protein-tyrosine-phosphatase [K25307; EC 3.1.3.48]
- pprA (PMYSY11_0563): Two-component sensor PprA [K27076; EC 2.7.13.3]
- pprB (PMYSY11_0560): two-component system, NarL family, response regulator PprB [K27077]

The pathway described above: Two-component system - Pseudomonas marincola
KEGG pathway pmao02020
Class: Environmental Information Processing > Signal transduction

Two-component signal transduction systems enable bacteria to sense, respond, and adapt to changes in their environment or in their intracellular state. Each two-component system consists of a sensor protein-histidine kinase (HK) and a response regulator (RR). In the prototypical two-component pathway, the sensor HK phosphorylates its own conserved His residue in response to a signal(s) in the environment. Subsequently, the phosphoryl group of HK is transferred onto a specific Asp residue on the RR. The activated RR can then effect changes in cellular physiology, often by regulating gene expression. Two-component pathways thus often enable cells to sense and respond to stimuli by inducing changes in transcription.
